RNA polymerase in Levilactobacillus brevis LMT1-73

Genome GCF_003813165.1 (Bacilli); 8 of 16 orthologous groups present.

- RpoA, DNA-directed RNA polymerase, alpha subunit/40 kD subunit (COG0202): EGU21_RS10895 (WP_011668473.1, 316 aa)
- RpoB, DNA-directed RNA polymerase, beta subunit/140 kD subunit (COG0085): EGU21_RS11065 (WP_011668507.1, 1203 aa)
- RpoC, DNA-directed RNA polymerase, beta' subunit/160 kD subunit (COG0086): EGU21_RS11060 (WP_011668506.1, 1215 aa)
- RpoD, DNA-directed RNA polymerase, sigma subunit (sigma70/sigma32) (COG0568): EGU21_RS08585 (WP_080774965.1, 365 aa)
- RpoE, DNA-directed RNA polymerase specialized sigma subunit, sigma24 family (COG1595): EGU21_RS05390 (WP_011667354.1, 189 aa), EGU21_RS06035 (WP_021742830.1, 160 aa)
- RpoE, DNA-directed RNA polymerase, delta subunit (COG3343): EGU21_RS04875 (WP_021740979.1, 222 aa)
- RpoEps, DNA-dependent RNA polymerase auxiliary subunit epsilon (COG5503): EGU21_RS09610 (WP_011668084.1, 72 aa)
- RpoZ, DNA-directed RNA polymerase, subunit K/omega (COG1758): EGU21_RS07410 (WP_011667692.1, 71 aa)
Not found in this genome: RpoF (COG1460), RpoN (COG1508), FliA (COG1191), RPB5 (COG2012), RPB7 (COG1095), RPB9 (COG1594), RPB11 (COG1761), RPC10 (COG1996)
